Polyketide sugar unit biosynthesis - Bifidobacterium bifidum S17
KEGG pathway bbi00523
Organism: Bifidobacterium bifidum S17 (Prokaryotes > Bacteria > Actinomycetota > Bifidobacterium)
Genes are placed on KEGG's reference pathway by orthology. The organism may not use every step.
Class: Metabolism > Metabolism of terpenoids and polyketides

dTDP-L-Rha biosynthesis, Glc-1P => dTDP-L-Rha (module M00793, complete in this genome):
Step 1: D-Glucose 1-phosphate => dTDP-glucose. dTTP + D-Glucose 1-phosphate <=> Diphosphate + dTDP-glucose (R02328, EC 2.7.7.24). Catalysed by glucose-1-phosphate thymidylyltransferase: BBIF_0058.
Step 2: dTDP-glucose => dTDP-4-oxo-6-deoxy-D-glucose. dTDP-glucose <=> dTDP-4-oxo-6-deoxy-D-glucose + H2O (R06513, EC 4.2.1.46). Catalysed by dTDP-glucose 4,6-dehydratase: rmlB1 (BBIF_0046), rmlB2 (BBIF_0051).
Step 3: dTDP-4-oxo-6-deoxy-D-glucose <=> dTDP-4-dehydro-beta-L-rhamnose (R06514, EC 5.1.3.13). Catalysed by dTDP-4-dehydrorhamnose 3,5-epimerase/reductase: rmlC (BBIF_0053).
Step 4: dTDP-4-dehydro-beta-L-rhamnose => dTDP-L-rhamnose. dTDP-L-rhamnose + NADP+ <=> dTDP-4-dehydro-beta-L-rhamnose + NADPH + H+ (R02777, EC 1.1.1.133). Catalysed by dTDP-4-dehydrorhamnose 3,5-epimerase/reductase: rmlC.

Modules complete in this genome:
  dTDP-L-Rha biosynthesis, Glc-1P => dTDP-L-Rha (M00793)
